MapMan bin: Phytohormone action > signalling peptides > CRP (cysteine-rich-peptide) category > STIG1-peptide activity
Species: Arabidopsis thaliana
Database: MapMan bin assignment (PLAZA 5.0)
Identifier: 11.10.2.2
Parent bin: Phytohormone action > signalling peptides > CRP (cysteine-rich-peptide) category
Child terms with annotated genes: Phytohormone action > signalling peptides > CRP (cysteine-rich-peptide) category > STIG1-peptide activity > STIG1/GRI-precursor polypeptide (6)

Phytohormone action > signalling peptides > CRP (cysteine-rich-peptide) category > STIG1-peptide activity > STIG1/GRI-precursor polypeptide (6):
AT1G50720, GRI, AT1G11925, AT1G50650, AT4G26880, AT5G55110
